Myo-inositol biosynthesis in Pocillopora damicornis

Class: Polyol metabolism. Proteins placed by automatic annotation (unreviewed entries).

Sub-pathway: myo-inositol from D-glucose 6-phosphate
Step 1 of 2: inositol-3-phosphate synthase (EC 5.5.1.4). Genes: pdam_00015371 (A0A3M6U3B9)
  D-glucose 6-phosphate = 1D-myo-inositol 3-phosphate [RHEA:10716]
Step 2 of 2: inositol-phosphate phosphatase (EC 3.1.3.25). Genes: pdam_00017670 (A0A3M6THQ0)
  a myo-inositol phosphate + H2O = myo-inositol + phosphate [RHEA:24056]
